Galactose metabolism in Nocardia arthritidis

Class: Carbohydrate metabolism. Proteins placed by automatic annotation (unreviewed entries).

Member: UDP-glucose 4-epimerase (EC 5.1.3.2). Genes: galE (F5544_29685, A0A6G9YKP7)
  UDP-alpha-D-glucose = UDP-alpha-D-galactose [RHEA:22168]
